EMBL GEMs Glycomyces tenuis DSM 44171: Amino acids and related molecules
Organism: Glycomyces tenuis DSM 44171
8 reactions and 6 genes.
The model file names no subsystems; reactions are grouped by the subsystem or pathway that their identifiers have in BiGG, VMH, KEGG or MetaCyc, so a group may be only a fragment of its pathway.

1. Arginase, EC 3.5.3.1
   L-Arginine + H2O → Urea + L Ornithine  (cytosol)
   Genes: WP_051325548.1

2. Ornithine transaminase, EC 2.6.1.13
   2-Oxoglutarate + L Ornithine → L-Glutamate + L-Glutamate 5-semialdehyde  (cytosol)
   Genes: WP_026930879.1

3. D alanyl aminopeptidase, EC 3.4.13.22
   D-Alanyl-D-alanine + H2O → 2 D-Alanine  (extracellular space)
   Genes: WP_026930390.1

4. Dihydroxy acid dehydratase  2 3 dihydroxy 3 methylpentanoate
   (R)-2,3-Dihydroxy-3-methylpentanoate → H2O + R 2 Oxo 3 methylpentanoate  (cytosol)

5. Isoleucine dehydrogenase, EC 1.4.1.20, 1.4.1.9
   H2O + L-Isoleucine + NAD+ ⇌ H+ + NADH + Ammonium + R 2 Oxo 3 methylpentanoate  (cytosol)
   Genes: WP_026931529.1

6. Imidazolonepropionase, EC 3.5.2, 3.5.2.7
   H2O + 4-Imidazolone-5-propanoate → N-Formimidoyl-L-glutamate  (cytosol)
   Genes: WP_026929467.1

7. O succinylhomoserine lyase  methanethiol, EC 4.2.99.9
   O-Succinyl-L-homoserine + Methanethiol → H+ + L-Methionine + Succinate  (cytosol)

8. Tryptophanase  L cysteine, EC 4.4.1.1, 4.4.1.28, 4.4.1.8
   L-Cysteine + H2O → H+ + Hydrogen sulfide + Ammonium + Pyruvate  (cytosol)
   Genes: WP_026928565.1